Organism: Magnolia biondii
Source: MapMan bin assignment (PLAZA 5.0)

Genes assigned to this bin (1):
- MBI04_g34109_MAGBIO

MapMan bin: Cytoskeleton organisation > microfilament network > actin polymerisation > Arp2/3 actin polymerization initiation complex > component ArpC5
Identifier: 20.2.2.1.7
Parent bin: Cytoskeleton organisation > microfilament network > actin polymerisation > Arp2/3 actin polymerization initiation complex
